Organism: Musa acuminata
Source: MapMan bin assignment (PLAZA 5.0)

Genes assigned to this bin (1):
- Ma06_g17430

MapMan bin: Chromatin organisation > nucleosome remodeling > INO80 chromatin remodeling complex > component IES6
Identifier: 12.4.3.4
Parent bin: Chromatin organisation > nucleosome remodeling > INO80 chromatin remodeling complex
